Lipoprotein biosynthesis (signal peptide cleavage) in Enterococcus faecium DO

Class: Protein modification. Proteins placed by automatic annotation (unreviewed entries).

Other members. Genes: lspA (HMPREF0351_11346, I3U1T2)
